Phenylalanine metabolism in Acinetobacter haemolyticus ATCC 19194
Subsystem of AGORA2 Acinetobacter haemolyticus ATCC 19194, a genome-scale metabolic model of Acinetobacter haemolyticus ATCC 19194, version 2.01. It holds 14 reactions and 25 genes.

reaction | equation | compartment | EC | gene rule | PMID
DDPA: 3-deoxy-D-arabino-heptulosonate 7-phosphate synthetase | D-Erythrose 4-phosphate + H2O + Phosphoenolpyruvate -> 2-Dehydro-3-deoxy-D-arabino-heptonate 7-phosphate + phosphate | cytosol | 4.1.2.15 | unknown gene and (HMPREF0015_RS08290 or HMPREF0015_RS08855) and unknown gene | -
DHQS: 3-dehydroquinate synthase | 2-Dehydro-3-deoxy-D-arabino-heptonate 7-phosphate -> 3-Dehydroquinate + phosphate | cytosol | 4.2.3.4 | HMPREF0015_RS14760 or WP_004641316.1 | -
DHQTi: 3-dehydroquinate dehydratase, irreversible | 3-Dehydroquinate -> 3-Dehydroshikimate + H2O | cytosol | 4.2.1.10 | HMPREF0015_RS07935 or aroQ | -
SHK3Dr: shikimate dehydrogenase | 3-Dehydroshikimate + H+ + NADPH <-> NADP+ + Shikimate | cytosol | 1.1.1.25 | HMPREF0015_RS14320 or WP_004641141.1 | -
SHKK: shikimate kinase | ATP + Shikimate -> ADP + H+ + Shikimate 5-phosphate | cytosol | 2.7.1.71 | 707232.3.1559_1.peg | -
PSCVT: 3-phosphoshikimate 1-carboxyvinyltransferase | Phosphoenolpyruvate + Shikimate 5-phosphate <-> 5-O-(1-Carboxyvinyl)-3-phosphoshikimate + phosphate | cytosol | 2.5.1.19 | 707232.3.14_23_6.peg | -
CHORS: chorismate synthase | 5-O-(1-Carboxyvinyl)-3-phosphoshikimate -> chorismate + phosphate | cytosol | 4.2.3.5 | 707232.3.214_9.peg | -
CHORM: chorismate mutase | chorismate -> Prephenate | cytosol | 5.4.99.5 | 707232.3.13_10_13.peg | -
LARGNAT: L-arogenate:2-oxoglutarate aminotransferase | L-Arogenate + Oxaloacetate <-> L-aspartate + Prephenate | cytosol | 2.6.1.57 | 707232.3.136_21.peg or 707232.3.1494_21.peg or 707232.3.1719_21.peg or 707232.3.1834_16.peg or 707232.3.23_21.peg or 707232.3.2387_20.peg or 707232.3.425_21.peg or 707232.3.567_21.peg | -
PPNDH: prephenate dehydratase | H+ + Prephenate -> CO2 + H2O + keto-phenylpyruvate | cytosol | 4.2.1.51 | 707232.3.13_10_13.peg | -
PHETA1: Phenylalanine Transaminase | 2-Oxoglutarate + L-phenylalanine <-> L-glutamate + keto-phenylpyruvate | cytosol | 2.6.1.1, 2.6.1.42, 2.6.1.5, 2.6.1.57, 2.6.1.58, 2.6.1.9 | 707232.3.136_21.peg or 707232.3.1494_21.peg or 707232.3.1719_21.peg or 707232.3.1834_16.peg or 707232.3.23_21.peg or 707232.3.2387_20.peg or 707232.3.425_21.peg or 707232.3.567_21.peg | -
PHEPH: Phenolic phosphate Hydrolase | CO2 + H2O + Phenylphosphate <-> 4-hydroxybenzoate + 2 H+ + phosphate | cytosol | - | WP_042874297.1 | -
PHYCBOXL: L-Phenylalanine Carboxy-Lyase | H+ + L-phenylalanine -> CO2 + 2-phenylethanamine | cytosol | 4.1.1.28, 4.1.1.53 | WP_004637281.1 or HMPREF0015_RS00865 | -
PhAL: L-Phenylalanine ammonia-lyase | L-phenylalanine <-> trans-Cinnamate + Ammonium | cytosol | - | HMPREF0015_RS10200 or WP_004639564.1 | -

Genes: 707232.3.13_10_13.peg, 707232.3.214_9.peg, HMPREF0015_RS08290, HMPREF0015_RS08855, HMPREF0015_RS14760, WP_004641316.1, HMPREF0015_RS07935, aroQ, 707232.3.136_21.peg, 707232.3.1494_21.peg, 707232.3.1719_21.peg, 707232.3.1834_16.peg, 707232.3.23_21.peg, 707232.3.2387_20.peg, 707232.3.425_21.peg, 707232.3.567_21.peg, WP_042874297.1, WP_004637281.1, HMPREF0015_RS00865, 707232.3.14_23_6.peg, HMPREF0015_RS10200, WP_004639564.1, HMPREF0015_RS14320, WP_004641141.1, 707232.3.1559_1.peg